Organism: Halobacteriovorax marinus SJ, genome GCF_000210915.2 (Bdellovibrionota); 14 of 20 orthologous groups of one pathway present.

- PurF, Glutamine phosphoribosylpyrophosphate amidotransferase (COG0034; EC 2.4.2.14): BMS_RS07625 (WP_044557400.1, 489 aa)
  5-phospho-beta-D-ribosylamine + L-glutamate + diphosphate = 5-phospho-alpha-D-ribose 1-diphosphate + L-glutamine + H2O
- PurD, Phosphoribosylamine-glycine ligase (COG0151; EC 6.3.4.13): BMS_RS07640 (WP_014244233.1, 423 aa)
  5-phospho-beta-D-ribosylamine + glycine + ATP = N(1)-(5-phospho-beta-D-ribosyl)glycinamide + ADP + phosphate + H(+)
- PurN, Folate-dependent phosphoribosylglycinamide formyltransferase (COG0299; EC 2.1.2.2): BMS_RS07645 (WP_052590621.1, 218 aa)
  N(1)-(5-phospho-beta-D-ribosyl)glycinamide + (6R)-10-formyltetrahydrofolate = N(2)-formyl-N(1)-(5-phospho-beta-D-ribosyl)glycinamide + (6S)-5,6,7,8-tetrahydrofolate + H(+)
- PurL1, Phosphoribosylformylglycinamidine (FGAM) synthase, synthetase domain (COG0046; EC 6.3.5.3): BMS_RS07650 (WP_014244234.1, 983 aa)
  N(2)-formyl-N(1)-(5-phospho-beta-D-ribosyl)glycinamide + L-glutamine + ATP + H2O = 2-formamido-N(1)-(5-O-phospho-beta-D-ribosyl)acetamidine + L-glutamate + ADP + phosphate + H(+)
- PurL2, Phosphoribosylformylglycinamidine (FGAM) synthase, glutamine amidotransferase domain (COG0047; EC 6.3.5.3): BMS_RS07655 (WP_014244235.1, 251 aa)
  N(2)-formyl-N(1)-(5-phospho-beta-D-ribosyl)glycinamide + L-glutamine + ATP + H2O = 2-formamido-N(1)-(5-O-phospho-beta-D-ribosyl)acetamidine + L-glutamate + ADP + phosphate + H(+)
- PurM, Phosphoribosylaminoimidazole (AIR) synthetase (COG0150; EC 6.3.3.1): BMS_RS07665 (WP_044557401.1, 323 aa)
  2-formamido-N(1)-(5-O-phospho-beta-D-ribosyl)acetamidine + ATP = 5-amino-1-(5-phospho-beta-D-ribosyl)imidazole + ADP + phosphate + H(+)
- PurE, Phosphoribosylcarboxyaminoimidazole (NCAIR) mutase (COG0041; EC 5.4.99.18): BMS_RS17365 (WP_014244231.1, 240 aa)
  5-carboxyamino-1-(5-phospho-D-ribosyl)imidazole + H(+) = 5-amino-1-(5-phospho-D-ribosyl)imidazole-4-carboxylate
- PurC, Phosphoribosylaminoimidazole-succinocarboxamide (SAICAR) synthase (COG0152; EC 6.3.2.6): BMS_RS07635 (WP_014244232.1, 364 aa)
  5-amino-1-(5-phospho-D-ribosyl)imidazole-4-carboxylate + L-aspartate + ATP = (2S)-2-[5-amino-1-(5-phospho-beta-D-ribosyl)imidazole-4-carboxamido]succinate + ADP + phosphate + 2 H(+)
- PurB, Adenylosuccinate lyase (COG0015; EC 4.3.2.2): BMS_RS12085 (WP_014245105.1, 441 aa)
  (1) N(6)-(1,2-dicarboxyethyl)-AMP = fumarate + AMP. (2) (2S)-2-[5-amino-1-(5-phospho-beta-D-ribosyl)imidazole-4-carboxamido]succinate = 5-amino-1-(5-phospho-beta-D-ribosyl)imidazole-4-carboxamide + fumarate
- PurH, Phosphoribosylaminoimidazolecarboxamide formyltransferase (AICAR transformylase) (COG0138; EC 2.1.2.3): BMS_RS07660 (WP_014244236.1, 517 aa)
  (6R)-10-formyltetrahydrofolate + 5-amino-1-(5-phospho-beta-D-ribosyl)imidazole-4-carboxamide = 5-formamido-1-(5-phospho-D-ribosyl)imidazole-4-carboxamide + (6S)-5,6,7,8-tetrahydrofolate
- PurA, Adenylosuccinate synthase (COG0104; EC 6.3.4.4): BMS_RS02500 (WP_014243215.1, 422 aa)
  IMP + L-aspartate + GTP = N(6)-(1,2-dicarboxyethyl)-AMP + GDP + phosphate + 2 H(+)
- GuaB, IMP dehydrogenase/GMP reductase (COG0516; EC 1.1.1.205): BMS_RS09645 (WP_044557482.1, 353 aa), BMS_RS12005 (WP_014245089.1, 489 aa)
  IMP + NAD(+) + H2O = XMP + NADH + H(+)
- GuaA1, GMP synthase, glutamine amidotransferase domain (COG0518; EC 6.3.5.2): BMS_RS12000 (WP_014245088.1, 522 aa), BMS_RS12370 (WP_014245160.1, 212 aa)
  XMP + L-glutamine + ATP + H2O = GMP + L-glutamate + AMP + diphosphate + 2 H(+)
- GuaA2, GMP synthase, PP-ATPase domain/subunit (COG0519; EC 6.3.5.2): BMS_RS12000 (WP_014245088.1, 522 aa)
  XMP + L-glutamine + ATP + H2O = GMP + L-glutamate + AMP + diphosphate + 2 H(+)
Not found in this genome: PurT (COG0027), PurU (COG0788), PurS (COG1828), PurK (COG0026), PurP (COG1759), PurO (COG3363)

Pathway or system: Purine biosynthesis.
